Organism: Triticum dicoccoides
Source: MapMan bin assignment (PLAZA 5.0)

Helicase component eIF4A3 (2):
LOC119318710, LOC119325700

Component Magoh (2):
LOC119338026 LOC119330037

Component Y14 (5):
- TRIDC1AG011880
- TRIDC5AG066070
- TRIDC1BG014700
- TRIDC5BG070920
- TRIDC2AG039400

Component CASC3 (5):
TRIDC3AG031870, TRIDC3BG036500, TRIDC1AG051910, TRIDC1BG059750, TRIDC3BG048510

MapMan bin: Protein biosynthesis > mRNA quality control > Exon Junction complex (EJC) > core components
Identifier: 17.3.1.1
Parent bin: Protein biosynthesis > mRNA quality control > Exon Junction complex (EJC)
Child terms with annotated genes: Protein biosynthesis > mRNA quality control > Exon Junction complex (EJC) > core components > helicase component eIF4A3 (2); Protein biosynthesis > mRNA quality control > Exon Junction complex (EJC) > core components > component Magoh (2); Protein biosynthesis > mRNA quality control > Exon Junction complex (EJC) > core components > component Y14 (5); Protein biosynthesis > mRNA quality control > Exon Junction complex (EJC) > core components > component CASC3 (5)
